# RNA processing > RNA modification > tRNA maturation > tRNA adenine-N6-methyltransferase

Organism: Oryza sativa Japonica Group
Source: MapMan bin assignment (MapMan store resource 541)

Genes assigned to this bin (1):
- LOC4347121 (uncharacterized LOC4347121)

Identifier: 16.2.4.4
Parent bin: RNA processing > RNA modification > tRNA maturation
